Pathway: Nonribosomal peptide structures - Chondromyces crocatus
KEGG pathway ccro01054
Organism: Chondromyces crocatus (Prokaryotes > Bacteria > Myxococcota > Chondromyces)
The steps and any description are KEGG's general ones. This genome's genes are matched to them by orthology.
Class: Metabolism > Metabolism of terpenoids and polyketides

Genes:
* racD (CMC5_021350): aspartate racemase [K01779; EC 5.1.1.13]

Compounds on the reference map, across all species:
L-Serine; Viomycin; Bleomycin B2; Microcystin LR; Gramicidin S; Pristinamycin IA; Mycosubtilin; Tyrocidine; Fengycin; Surfactin; Lichenysin D; Iturin A; Bacillomycin D; Syringomycin; Bacitracin A; Aminomalonyl-[acp]; Colibactin
